Organism: Eucalyptus grandis
Source: MapMan bin assignment (PLAZA 5.0)

Genes assigned to this bin (1):
- LOC104421588 (probable splicing factor 3A subunit 1)

MapMan bin: RNA processing > pre-mRNA splicing > U2-type-intron-specific major spliceosome > U2 small nuclear ribonucleoprotein particle (snRNP) > splicing factor 3A complex > component SF3A1
Identifier: 16.2.1.2.3.1
Parent bin: RNA processing > pre-mRNA splicing > U2-type-intron-specific major spliceosome > U2 small nuclear ribonucleoprotein particle (snRNP) > splicing factor 3A complex
